A KEGG organism pathway
Organism: Kocuria rhizophila (Prokaryotes > Bacteria > Actinomycetota > Kocuria)
Genes are placed on KEGG's reference pathway by orthology. The organism may not use every step.

Reactions:
* Formaldehyde => Formate. Formaldehyde + NAD+ + H2O <=> Formate + NADH + H+ (R00604, EC 1.2.1.46). Catalysed by glutathione-independent formaldehyde dehydrogenase: fdhA (KRH_01410).
* Chloroacetic acid => Glycolate. Chloroacetic acid + H2O <=> Glycolate + Hydrochloric acid (R05287, EC 3.8.1.3). Catalysed by haloacetate dehalogenase: KRH_23010.
* trans-3-Chloro-2-propene-1-ol => trans-3-Chloroallyl aldehyde. trans-3-Chloro-2-propene-1-ol + NAD+ <=> trans-3-Chloroallyl aldehyde + NADH + H+ (R05233, EC 1.1.1.1). Catalysed by alcohol dehydrogenase, propanol-preferring: KRH_02680, adh (KRH_07610).
* cis-3-Chloro-2-propene-1-ol => cis-3-Chloroallyl aldehyde. cis-3-Chloro-2-propene-1-ol + NAD+ <=> cis-3-Chloroallyl aldehyde + NADH + H+ (R05234, EC 1.1.1.1). Catalysed by alcohol dehydrogenase, propanol-preferring: KRH_02680, adh.

Name of this pathway: Chloroalkane and chloroalkene degradation - Kocuria rhizophila
KEGG pathway krh00625
Class: Metabolism > Xenobiotics biodegradation and metabolism
